Gut microbiome atlas model msp_0118: genome-scale metabolic model of unclassified Bacteroides (metagenomic species pangenome msp_0118)
An automatically built model of a metagenomic species pangenome from the Human Gut Microbiome Atlas. It has no gene rules.

The model has 1978 reactions, 1888 metabolites and 0 genes. Metabolites by compartment: cytosol 1725, boundary 157, extracellular 5, extracellularC 1.
The model file names no subsystems; reactions are grouped by the subsystem or pathway that their identifiers have in BiGG, VMH, KEGG or MetaCyc, so a group may be only a fragment of its pathway.

Subsystems (reactions, genes):
- Reactions with no subsystem: 607, 0
- Transport: 171, 0
- Exchange and demand reactions: 148, 0
- Purine metabolism: 71, 0
- Pyrimidine metabolism: 50, 0
- Fatty acid biosynthesis: 48, 0
- Porphyrin and chlorophyll metabolism: 35, 0
- Glycolysis / Gluconeogenesis: 24, 0
- Pentose and glucuronate interconversions: 24, 0
- Arginine and proline metabolism: 23, 0
- Pentose phosphate pathway: 23, 0
- Galactose metabolism: 22, 0
- Amino sugar and nucleotide sugar metabolism: 20, 0
- Cysteine and methionine metabolism: 20, 0
- Starch and sucrose metabolism: 19, 0
- Nicotinate and nicotinamide metabolism: 19, 0
- Alanine, aspartate and glutamate metabolism: 19, 0
- Ubiquinone and other terpenoid-quinone biosynthesis: 19, 0
- Glycine, serine and threonine metabolism: 18, 0
- Valine, leucine and isoleucine degradation: 17, 0
- Fructose and mannose metabolism: 17, 0
- Phenylalanine, tyrosine and tryptophan biosynthesis: 16, 0
- One carbon pool by folate: 16, 0
- Aminoacyl-tRNA biosynthesis: 16, 0
- Glycerophospholipid metabolism: 15, 0
- Vitamin B6 metabolism: 14, 0
- Lysine biosynthesis: 14, 0
- Propanoate metabolism: 14, 0
- Terpenoid backbone biosynthesis: 14, 0
- Drug metabolism - other enzymes: 14, 0
- Pantothenate and CoA biosynthesis: 13, 0
- Pyruvate metabolism: 13, 0
- Citrate cycle (TCA cycle): 13, 0
- Folate biosynthesis: 13, 0
- Glycerolipid metabolism: 13, 0
- Valine, leucine and isoleucine biosynthesis: 13, 0
- Butanoate metabolism: 12, 0
- Fatty Acid Degradation: 11, 0
- Thiamine metabolism: 11, 0
- Lipopolysaccharide biosynthesis: 11, 0
- Glyoxylate and dicarboxylate metabolism: 10, 0
- Riboflavin metabolism: 10, 0
- Steroid hormone biosynthesis: 10, 0
- Benzoate degradation: 9, 0
- Phenylalanine metabolism: 9, 0
- Peptidoglycan biosynthesis: 9, 0
- Glutathione metabolism: 8, 0
- Histidine metabolism: 8, 0
- Primary bile acid biosynthesis: 8, 0
- Streptomycin biosynthesis: 7, 0
- Lysine degradation: 7, 0
- beta-Alanine metabolism: 7, 0
- Tryptophan metabolism: 7, 0
- Fatty acid elongation: 7, 0
- Sphingolipid metabolism: 7, 0
- Methane metabolism: 6, 0
- Chloroalkane and chloroalkene degradation: 6, 0
- Nitrogen metabolism: 5, 0
- Sulfur metabolism: 5, 0
- Biotin metabolism: 5, 0
- Tyrosine metabolism: 5, 0
- Inositol phosphate metabolism: 5, 0
- Taurine and hypotaurine metabolism: 4, 0
- D-Glutamine and D-glutamate metabolism: 4, 0
- Steroid biosynthesis: 4, 0
- Selenocompound metabolism: 4, 0
- Limonene and pinene degradation: 4, 0
- Nitrotoluene degradation: 4, 0
- Cyanoamino acid metabolism: 3, 0
- Carbon fixation in photosynthetic organisms: 3, 0
- Arachidonic acid metabolism: 3, 0
- Ascorbate and aldarate metabolism: 3, 0
- Ether lipid metabolism: 3, 0
- Lipoic acid metabolism: 3, 0
- alpha-Linolenic acid metabolism: 3, 0
- Retinol metabolism: 3, 0
- Tropane, piperidine and pyridine alkaloid biosynthesis: 2, 0
- D-Alanine metabolism: 2, 0
- Synthesis and degradation of ketone bodies: 2, 0
- L-idonate degradation: 2, 0
- Phosphonate and phosphinate metabolism: 2, 0
- Polyketide sugar unit biosynthesis: 2, 0
- Penicillin and cephalosporin biosynthesis: 2, 0
- Caprolactam degradation: 2, 0
- enterobacterial common antigen biosynthesis: 2, 0
- Phenylpropanoid biosynthesis: 2, 0
- Aminobenzoate degradation: 2, 0
- Chlorocyclohexane and chlorobenzene degradation: 2, 0
- Butirosin and neomycin biosynthesis: 2, 0
- arsenate detoxification III (mycothiol): 2, 0
- Naphthalene degradation: 2, 0
- tetrahydropteridine recycling: 2, 0
- Glycosphingolipid biosynthesis - ganglio series: 2, 0
- Brassinosteroid biosynthesis: 2, 0
- Biosynthesis of unsaturated fatty acids: 2, 0
- superpathway of fatty acid biosynthesis II (plant): 2, 0
- (aminomethyl)phosphonate degradation: 1, 0
- nylon-6 oligomer degradation: 1, 0
- pyruvate fermentation to acetate and lactate I: 1, 0
- superoxide radicals degradation: 1, 0
- glucose and glucose-1-phosphate degradation: 1, 0
- superpathway of chorismate metabolism: 1, 0
- S-methyl-5-thio-alpha-D-ribose 1-phosphate degradation II: 1, 0
- pentose phosphate pathway (oxidative branch) I: 1, 0
- trehalose biosynthesis I: 1, 0
- sorbitol biosynthesis II: 1, 0
- beta-alanine biosynthesis II: 1, 0
- choline-O-sulfate degradation: 1, 0
- superpathway of (Kdo)2-lipid A biosynthesis: 1, 0
- succinoglycan biosynthesis: 1, 0
- D-arabinose degradation II: 1, 0
- 4-hydroxyphenylacetate degradation: 1, 0
- sedoheptulose bisphosphate bypass: 1, 0
- homospermidine biosynthesis: 1, 0
- L-lysine biosynthesis I: 1, 0
- C5-Branched dibasic acid metabolism: 1, 0
- arachidonate metabolites biosynthesis: 1, 0
- glycocholate metabolism (bacteria): 1, 0
- phenylmercury acetate degradation: 1, 0
- methylglyoxal degradation VI: 1, 0
- superpathway of seleno-compound metabolism: 1, 0
- catechol degradation to beta-ketoadipate: 1, 0
- D-Arginine and D-ornithine metabolism: 1, 0
- lactose degradation II: 1, 0
- Polycyclic aromatic hydrocarbon degradation: 1, 0
- Toluene degradation: 1, 0
- Styrene degradation: 1, 0
- poly(ribitol phosphate) wall teichoic acid biosynthesis I (B. subtilis): 1, 0
- acetyl-CoA fermentation to butanoate II: 1, 0
- unsaturated, even numbered fatty acid beta-oxidation: 1, 0
- Isoflavonoid biosynthesis: 1, 0
- Biosynthesis of ansamycins: 1, 0
- Metabolism of xenobiotics by cytochrome P450: 1, 0
- colanic acid building blocks biosynthesis: 1, 0
- glycine betaine biosynthesis IV (from glycine): 1, 0
- kojibiose degradation: 1, 0
- long-chain fatty acid activation: 1, 0
- N-Glycan biosynthesis: 1, 0
- S-adenosyl-L-methionine cycle I: 1, 0
- Salmonella enterica serotype O:4 O antigen biosynthesis (group B1): 1, 0
- UREA CYCLE: 1, 0
- vancomycin resistance I: 1, 0
- Geraniol degradation: 1, 0
- Fluorobenzoate degradation: 1, 0
- superpathway of cytosolic glycolysis (plants), pyruvate dehydrogenase and TCA cycle: 1, 0
- palmitate biosynthesis I (animals and fungi): 1, 0
- superpathway of branched chain amino acid biosynthesis: 1, 0
- spermine and spermidine degradation I: 1, 0
- Xylene degradation: 1, 0
- superpathway of phospholipid biosynthesis I (bacteria): 1, 0
- Flavone and flavonol biosynthesis: 1, 0
- 1,5-anhydrofructose degradation: 1, 0
- sulfide oxidation III (persulfide dioxygenase): 1, 0
- ketogluconate metabolism: 1, 0
- ATP biosynthesis: 1, 0
- L-leucine degradation I: 1, 0

Biomass reaction Biomass_Bacteria: 54.613 H2O + 59.98 ATP + 0.001787 NAD + 4.5e-05 NADH + 0.000335 NADPH + 0.000112 NADP + 0.000168 CoA + 0.01128 NH3 + 0.000223 FAD + 0.000223 Pyridoxal phosphate + 0.000223 S-Adenosyl-L-methionine + 0.000279 Acetyl-CoA + 0.2557 L-Glutamate + 0.000223 Heme + 0.003008 Mn2+ + 0.5953 Glycine + 0.003008 Zn2+ + 0.4991 L-Alanine + 0.2091 GTP + 0.3334 L-Lysine + 0.2342 L-Aspartate + 0.000223 GSH + 0.00376 Sulfate + 0.2874 L-Arginine + 0.1298 CTP + 0.2557 L-Glutamine + 0.2097 L-Serine + 0.000223 TPP + 0.003008 Cu2+ + 0.1493 L-Methionine + 0.1401 UTP + 0.004512 Ca2+ + 0.05523 L-Tryptophan + 0.18 L-Phenylalanine + 0.134 L-Tyrosine + 3.1e-05 Malonyl-CoA + 9.8e-05 Succinyl-CoA + 0.08899 L-Cysteine + 0.000223 Tetrahydrofolate + 0.004512 Cl- + 0.4378 L-Leucine + 0.02481 dATP + 0.03327 Putrescine + 0.0921 L-Histidine + 0.000223 5-10-Methylenetetrahydrofolate + 0.2148 L-Proline + 0.2342 L-Asparagine + 0.003008 Co2+ + 0.4119 L-Valine + 0.2465 L-Threonine + 0.000223 10-Formyltetrahydrofolate + 0.000223 Chorismate + 0.000223 Riboflavin + 0.02561 dGTP + 0.007519 Mg + 0.006744 Spermidine + 0.2823 L-Isoleucine + 0.000223 5-Methyltetrahydrofolate + 0.02561 dCTP + 0.02481 TTP + 0.000223 Siroheme + 5.5e-05 Bactoprenyl diphosphate + 0.006767 Fe2+ + 0.006767 fe3 + 0.001345 two linked disacharide tripeptide murein units (uncrosslinked, middle of chain) + 0.000605 two disacharide linked murein units, tripeptide crosslinked tetrapeptide (A2pm->D-ala) (middle of chain) + 0.005381 two linked disacharide tetrapeptide murein units (uncrosslinked, middle of chain) + 0.005448 two disacharide linked murein units, tetrapeptide corsslinked tetrapeptide (A2pm->D-ala) (middle of chain) + 0.000673 three disacharide linked murein units (tetrapeptide crosslinked tetrapeptide (A2pm->D-ala) & tetrapeptide corsslinked tetrapeptide (A2pm->D-ala)) (middle of chain) => 59.81 ADP + 58.8062 Phosphate + 0.7498 PPi + 59.81 H+ + Biomass